Protein homeostasis > protein quality control > smallHsp holdase chaperone activities > class-C-III protein
Sorghum bicolor, MapMan bin assignment (PLAZA 5.0)

Identifier: 19.1.8.3
Parent bin: Protein homeostasis > protein quality control > smallHsp holdase chaperone activities

Genes assigned to this bin (1):
- LOC8081950 (18.6 kDa class III heat shock protein)
